A KEGG organism pathway
Organism: Chromobacterium phragmitis IIBBL 274-1 (Prokaryotes > Bacteria > Betaproteobacteria > Chromobacterium)
Projected from a reference pathway through KEGG orthologs, so not all of it need apply to this organism.

[Reaction sequence 1]
(1) L-Arginine => N2-Succinyl-L-arginine. Succinyl-CoA + L-Arginine <=> CoA + N2-Succinyl-L-arginine (R00832, EC 2.3.1.109). Catalysed by arginine N-succinyltransferase: aruF (DK843_20565), astA (DK843_20570).
(2) N2-Succinyl-L-arginine => N2-Succinyl-L-ornithine. N2-Succinyl-L-arginine + 2 H2O <=> N2-Succinyl-L-ornithine + CO2 + 2 Ammonia (R04189, EC 3.5.3.23). Catalysed by succinylarginine dihydrolase: astB (DK843_20580).
(3) N2-Succinyl-L-ornithine => N-Succinyl-L-glutamate 5-semialdehyde. N2-Succinyl-L-ornithine + 2-Oxoglutarate <=> N-Succinyl-L-glutamate 5-semialdehyde + L-Glutamate (R04217, EC 2.6.1.81). Catalysed by succinylornithine aminotransferase: DK843_20560.
(4) N-Succinyl-L-glutamate 5-semialdehyde => N-Succinyl-L-glutamate. N-Succinyl-L-glutamate 5-semialdehyde + NAD+ + H2O <=> N-Succinyl-L-glutamate + NADH + H+ (R05049, EC 1.2.1.71). Catalysed by succinylglutamic semialdehyde dehydrogenase: astD (DK843_20575).
(5) N-Succinyl-L-glutamate => L-Glutamate. N-Succinyl-L-glutamate + H2O <=> L-Glutamate + Succinate (R00411, EC 3.5.1.96). Catalysed by succinylglutamate desuccinylase: astE (DK843_04130).

[Reaction sequence 2]
(1) L-Arginine => Agmatine. L-Arginine <=> Agmatine + CO2 (R00566, EC 4.1.1.19). Catalysed by arginine decarboxylase: DK843_16810; arginine decarboxylase: DK843_00170, DK843_04125.
(2) Agmatine => Putrescine. Agmatine + H2O <=> Putrescine + Urea (R01157, EC 3.5.3.11). Catalysed by agmatinase: speB (DK843_12405).
(3) New starting compound: S-Adenosyl-L-methionine => S-Adenosylmethioninamine. S-Adenosyl-L-methionine + H+ <=> S-Adenosylmethioninamine + CO2 (R00178, EC 4.1.1.50). Catalysed by S-adenosylmethionine decarboxylase: speD (DK843_13450).
(4) S-Adenosylmethioninamine + Putrescine => Spermidine. S-Adenosylmethioninamine + Putrescine <=> 5'-Methylthioadenosine + Spermidine (R01920, EC 2.5.1.16). Catalysed by spermidine synthase: DK843_13430, DK843_16295.

[Reaction sequence 3]
(1) L-Glutamate => L-Glutamyl 5-phosphate. ATP + L-Glutamate <=> ADP + L-Glutamyl 5-phosphate (R00239, EC 2.7.2.11). Catalysed by glutamate 5-kinase: DK843_15870.
(2) L-Glutamyl 5-phosphate => L-Glutamate 5-semialdehyde. L-Glutamate 5-semialdehyde + Orthophosphate + NADP+ <=> L-Glutamyl 5-phosphate + NADPH + H+ (R03313, EC 1.2.1.41). Catalysed by glutamate-5-semialdehyde dehydrogenase: DK843_15450.
(3) L-Glutamate 5-semialdehyde <=> (S)-1-Pyrroline-5-carboxylate. L-Glutamate 5-semialdehyde <=> (S)-1-Pyrroline-5-carboxylate + H2O (R03314). Non-enzymatic.
(4) (S)-1-Pyrroline-5-carboxylate <=> L-Proline. L-Proline + NADP+ <=> (S)-1-Pyrroline-5-carboxylate + NADPH + H+ (R01251, EC 1.5.1.2). Catalysed by pyrroline-5-carboxylate reductase: DK843_14380.

[Reaction sequence 4]
(1) L-Proline => (S)-1-Pyrroline-5-carboxylate. L-Proline + Quinone <=> (S)-1-Pyrroline-5-carboxylate + Hydroquinone (R01253, EC 1.5.5.2). Catalysed by RHH-type transcriptional regulator, proline utilization regulon repressor / proline dehydrogenase / delta 1-pyrroline-5-carboxylate dehydrogenase: putA (DK843_05600).
(2) (S)-1-Pyrroline-5-carboxylate <=> L-Glutamate 5-semialdehyde. L-Glutamate 5-semialdehyde <=> (S)-1-Pyrroline-5-carboxylate + H2O (R03314). Non-enzymatic.
(3) L-Glutamate 5-semialdehyde => L-Glutamate. L-Glutamate 5-semialdehyde + NADP+ + H2O <=> L-Glutamate + NADPH + H+ (R13148, EC 1.2.1.88). Catalysed by RHH-type transcriptional regulator, proline utilization regulon repressor / proline dehydrogenase / delta 1-pyrroline-5-carboxylate dehydrogenase: putA.

[Reaction sequence 5 (genes listed for only part of it)]
(1) Putrescine => gamma-L-Glutamylputrescine. Reaction R07414. No gene is listed for this step.
(2) gamma-L-Glutamylputrescine => gamma-Glutamyl-gamma-aminobutyraldehyde. gamma-L-Glutamylputrescine + H2O + Oxygen <=> gamma-Glutamyl-gamma-aminobutyraldehyde + Ammonia + Hydrogen peroxide (R07415, EC 1.4.3.-). Catalysed by gamma-glutamylputrescine oxidase: DK843_19795.
(3) gamma-Glutamyl-gamma-aminobutyraldehyde => 4-(L-gamma-Glutamylamino)butanoate. gamma-Glutamyl-gamma-aminobutyraldehyde + NAD+ + H2O <=> 4-(L-gamma-Glutamylamino)butanoate + NADH + H+ (R07417, EC 1.2.1.99). Catalysed by 4-(gamma-glutamylamino)butanal dehydrogenase: DK843_00320. Alternatively: gamma-Glutamyl-gamma-aminobutyraldehyde + NADP+ + H2O <=> 4-(L-gamma-Glutamylamino)butanoate + NADPH + H+ (R07418, EC 1.2.1.99). Catalysed by 4-(gamma-glutamylamino)butanal dehydrogenase: DK843_00320.
(4) 4-(L-gamma-Glutamylamino)butanoate => 4-Aminobutanoate. Reaction R07419. No gene is listed for this step.

[Further reactions]
* (S)-1-Pyrroline-5-carboxylate <=> L-Proline. L-Proline + NAD+ <=> (S)-1-Pyrroline-5-carboxylate + NADH + H+ (R01248, EC 1.5.1.2). Catalysed by pyrroline-5-carboxylate reductase: DK843_14380.
* 4-Guanidinobutanamide => 4-Guanidinobutanoate. 4-Guanidinobutanamide + H2O <=> 4-Guanidinobutanoate + Ammonia (R03180, EC 3.5.1.4). Catalysed by amidase: DK843_07915, DK843_08240.
* Agmatine => N-Carbamoylputrescine. Agmatine + H2O <=> N-Carbamoylputrescine + Ammonia (R01416, EC 3.5.3.12). Catalysed by agmatine deiminase: DK843_06440.
* Putrescine => N-Acetylputrescine. Acetyl-CoA + Putrescine <=> CoA + N-Acetylputrescine (R01154, EC 2.3.1.57). Catalysed by diamine N-acetyltransferase: DK843_19980.
* Putrescine => 4-Aminobutyraldehyde. Putrescine + 2-Oxoglutarate <=> 4-Aminobutyraldehyde + L-Glutamate (R01155, EC 2.6.1.82). Catalysed by putrescine aminotransferase: DK843_08235.
* Putrescine => 4-Aminobutyraldehyde. Putrescine + Pyruvate <=> 4-Aminobutyraldehyde + L-Alanine (R08714, EC 2.6.1.113). Catalysed by putrescine---pyruvate transaminase: DK843_00350.
* Spermidine => 4-Aminobutyraldehyde. Spermidine + Oxygen + H2O <=> 1,3-Diaminopropane + 4-Aminobutyraldehyde + Hydrogen peroxide (R01914, EC 1.5.99.6). Catalysed by spermidine dehydrogenase: DK843_05095.
* Spermidine => 4-Aminobutyraldehyde. Spermidine + Acceptor + H2O <=> 1,3-Diaminopropane + 4-Aminobutyraldehyde + Reduced acceptor (R01915, EC 1.5.99.6). Catalysed by spermidine dehydrogenase: DK843_05095.
* L-Glutamate 5-semialdehyde => L-Glutamate. L-Glutamate 5-semialdehyde + NAD+ + H2O <=> L-Glutamate + NADH + H+ (R00245, EC 1.2.1.88). Catalysed by RHH-type transcriptional regulator, proline utilization regulon repressor / proline dehydrogenase / delta 1-pyrroline-5-carboxylate dehydrogenase: putA.
* (S)-1-Pyrroline-5-carboxylate => L-Glutamate. (S)-1-Pyrroline-5-carboxylate + NAD+ + 2 H2O <=> L-Glutamate + NADH + H+ (R00707, EC 1.2.1.88). Catalysed by RHH-type transcriptional regulator, proline utilization regulon repressor / proline dehydrogenase / delta 1-pyrroline-5-carboxylate dehydrogenase: putA.
* L-1-Pyrroline-3-hydroxy-5-carboxylate => Hydroxyproline. Hydroxyproline + NAD+ <=> L-1-Pyrroline-3-hydroxy-5-carboxylate + NADH + H+ (R03291, EC 1.5.1.2). Catalysed by pyrroline-5-carboxylate reductase: DK843_14380.
* L-1-Pyrroline-3-hydroxy-5-carboxylate => Hydroxyproline. Hydroxyproline + NADP+ <=> L-1-Pyrroline-3-hydroxy-5-carboxylate + NADPH + H+ (R03293, EC 1.5.1.2). Catalysed by pyrroline-5-carboxylate reductase: DK843_14380.
* L-4-Hydroxyglutamate semialdehyde => L-erythro-4-Hydroxyglutamate. L-erythro-4-Hydroxyglutamate + NADH + H+ <=> L-4-Hydroxyglutamate semialdehyde + NAD+ + H2O (R05051, EC 1.2.1.88). Catalysed by RHH-type transcriptional regulator, proline utilization regulon repressor / proline dehydrogenase / delta 1-pyrroline-5-carboxylate dehydrogenase: putA.
* L-1-Pyrroline-3-hydroxy-5-carboxylate => L-erythro-4-Hydroxyglutamate. L-1-Pyrroline-3-hydroxy-5-carboxylate + NAD+ + 2 H2O <=> L-erythro-4-Hydroxyglutamate + NADH + H+ (R04444, EC 1.2.1.88). Catalysed by RHH-type transcriptional regulator, proline utilization regulon repressor / proline dehydrogenase / delta 1-pyrroline-5-carboxylate dehydrogenase: putA.
* L-1-Pyrroline-3-hydroxy-5-carboxylate => L-erythro-4-Hydroxyglutamate. L-1-Pyrroline-3-hydroxy-5-carboxylate + NADP+ + 2 H2O <=> L-erythro-4-Hydroxyglutamate + NADPH + H+ (R04445, EC 1.2.1.88). Catalysed by RHH-type transcriptional regulator, proline utilization regulon repressor / proline dehydrogenase / delta 1-pyrroline-5-carboxylate dehydrogenase: putA.

The pathway described above: Arginine and proline metabolism - Chromobacterium phragmitis IIBBL 274-1
KEGG pathway chrb00330
Class: Metabolism > Amino acid metabolism

[Modules complete in this genome]
* Polyamine biosynthesis, arginine => agmatine => putrescine => spermidine (M00133)
* Proline biosynthesis, glutamate => proline (M00015)
* Arginine succinyltransferase pathway, arginine => glutamate (M00879)
* Proline degradation, proline => glutamate (M00970)
